Organism: Crassostrea virginica. Proteins placed by automatic annotation (unreviewed entries).

Sub-pathway: nicotinamide D-ribonucleotide from 5-phospho-alpha-D-ribose 1-diphosphate and nicotinamide
Step 1 of 1: nicotinamide phosphoribosyltransferase (EC 2.4.2.12). Genes: LOC111109680 (A0A8B8BEY6)
  beta-nicotinamide D-ribonucleotide + diphosphate = 5-phospho-alpha-D-ribose 1-diphosphate + nicotinamide + H(+) [RHEA:16149]

Sub-pathway: nicotinate D-ribonucleotide from nicotinate
Step 1 of 1: nicotinate phosphoribosyltransferase (EC 6.3.4.21). Genes: LOC111134404 (A0A8B8EEL3)
  5-phospho-alpha-D-ribose 1-diphosphate + nicotinate + ATP + H2O = nicotinate beta-D-ribonucleotide + ADP + phosphate + diphosphate [RHEA:36163]

Sub-pathway: quinolinate from L-kynurenine
Step 1 of 3: kynurenine 3-monooxygenase (EC 1.14.13.9). Genes: LOC111127901 (A0A8B8DMB2), LOC111131016 (A0A8B8E2P2)
  L-kynurenine + NADPH + O2 + H(+) = 3-hydroxy-L-kynurenine + NADP(+) + H2O [RHEA:20545]
Step 2 of 3: kynureninase (EC 3.7.1.3). Genes: LOC111124262 (A0A8B8D3Z5)
  3-hydroxy-L-kynurenine + H2O = 3-hydroxyanthranilate + L-alanine + H(+) [RHEA:25143]
  L-kynurenine + H2O = anthranilate + L-alanine + H(+) [RHEA:16813]
Step 3 of 3: 3-hydroxyanthranilate 3,4-dioxygenase (EC 1.13.11.6). Genes: LOC111130649 (A0A8B8DZ34)
  3-hydroxyanthranilate + O2 = (2Z,4Z)-2-amino-3-carboxymuconate 6-semialdehyde [RHEA:17953]

Sub-pathway: nicotinate D-ribonucleotide from quinolinate
Step 1 of 1: nicotinate-nucleotide diphosphorylase (carboxylating) (EC 2.4.2.19). Genes: LOC111136113 (A0A8B8ER66), LOC111136526 (A0A8B8ET63)
  nicotinate beta-D-ribonucleotide + CO2 + diphosphate = quinolinate + 5-phospho-alpha-D-ribose 1-diphosphate + 2 H(+) [RHEA:12733]

Sub-pathway: deamido-NAD(+) from nicotinate D-ribonucleotide
Step 1 of 1: nicotinate-nucleotide adenylyltransferase (EC 2.7.7.18); nicotinamide-nucleotide adenylyltransferase (EC 2.7.7.1). Genes: LOC111135578 (A0A8B8ENH9)
  nicotinate beta-D-ribonucleotide + ATP + H(+) = deamido-NAD(+) + diphosphate [RHEA:22860]
  beta-nicotinamide D-ribonucleotide + ATP + H(+) = diphosphate + NAD(+) [RHEA:21360]

Sub-pathway: NAD(+) from deamido-NAD(+) (L-Gln route)
Step 1 of 1: NAD(+) synthase (glutamine-hydrolyzing) (EC 6.3.5.1). Genes: LOC111104817 (A0A8B8AWK6), LOC111105546 (A0A8B8AZ46)
  deamido-NAD(+) + L-glutamine + ATP + H2O = L-glutamate + AMP + diphosphate + NAD(+) + H(+) [RHEA:24384]

Pathway: NAD(+) biosynthesis (cofactor biosynthesis) in Crassostrea virginica.
